7-cyano-7-deazaguanine biosynthesis in Methylophaga sulfidovorans

Class: Purine metabolism. Proteins placed by automatic annotation (unreviewed entries).

Member: 6-carboxytetrahydropterin synthase (EC 4.1.2.50). Genes: SAMN04488079_102231 (A0A1I3V4I8)
  7,8-dihydroneopterin 3'-triphosphate + H2O = 6-carboxy-5,6,7,8-tetrahydropterin + triphosphate + acetaldehyde + 2 H(+) [RHEA:27966]
Member: 7-carboxy-7-deazaguanine synthase (EC 4.3.99.3). Genes: queE (SAMN04488079_107177, A0A1I3Y7L8)
  6-carboxy-5,6,7,8-tetrahydropterin + H(+) = 7-carboxy-7-carbaguanine + NH4(+) [RHEA:27974]
Member: 7-cyano-7-deazaguanine synthase (EC 6.3.4.20). Genes: queC (SAMN04488079_107178, A0A1I3Y8Q5)
  7-carboxy-7-carbaguanine + NH4(+) + 2 ATP = 7-cyano-7-carbaguanine + 2 AMP + 2 diphosphate + 2 H(+) [RHEA:27982]
